Organism: Clostridium cellulovorans 743B. Proteins placed by automatic annotation (unreviewed entries).

Sub-pathway: L-lactaldehyde and glycerone phosphate from L-fucose
Step 1 of 3: L-fucose isomerase (EC 5.3.1.25). Genes: fucI (Clocel_1499, D9SWA5)
  L-fucose = L-fuculose [RHEA:17233]

Pathway: L-fucose degradation (carbohydrate degradation) in Clostridium cellulovorans 743B.
